Entner-Doudoroff pathway in Paraburkholderia megapolitana

Class: Carbohydrate metabolism. Proteins placed by automatic annotation (unreviewed entries).

Member: phosphogluconate dehydratase (EC 4.2.1.12). Genes: edd (SAMN05192543_102341, A0A1I3G6A4)
  6-phospho-D-gluconate = 2-dehydro-3-deoxy-6-phospho-D-gluconate + H2O [RHEA:17277]
